Galactosylcyclitol biosynthesis

Organism: Triticum aestivum
Source: Plant Reactome R-TAE-1119341; GO: carbohydrate derivative biosynthetic process (GO:1901137)

Inferred computationally, by protein orthology, from the curated rice pathway; names of forms and residue numbers follow that pathway's proteins.

Part of: Secondary metabolism

Steps (the source gives no order):

Reaction 1: D-ononitol+galactinol->D-galactosylononitol+myo-inositol
D-ononitol + galactinol => D-galactosylononitol + myo-inositol
Location: cytosol
Where:
  galactinol = alpha-D-galactosyl-(1->3)-1D-myo-inositol

Reaction 2: D-pinitol+galactinol->galactopinitol A+myo-inositol
D-pinitol + galactinol => galactopinitol A + myo-inositol
Location: cytosol
Catalyst: galactosyltransferase family, hexosyltransferase activity (EC 2.4.1)
Where:
  galactosyltransferase family = any of Homologues of galactosyltransferase family protein (LOC_OS06G07905.1), Homologues of galactosyltransferase (LOC_OS02G35870.1), Homologues of galactosyltransferase family protein (LOC_OS12G41956.1), Homologues of galactosyltransferase (LOC_OS09G27950.1), Homologues of galactosyltransferase family protein (LOC_OS08G03670.1)
  Homologues of galactosyltransferase family protein (LOC_OS06G07905.1) = any of LOC123167051, LOC123160236, LOC123150684
  Homologues of galactosyltransferase (LOC_OS02G35870.1) = any of TraesCS6B02G227300, TraesCS6A02G201400, TraesCS6D02G187900
  Homologues of galactosyltransferase family protein (LOC_OS12G41956.1) = any of LOC123119337, LOC123102160, LOC123110303
  Homologues of galactosyltransferase (LOC_OS09G27950.1) = any of LOC123103939, LOC123112167, LOC123121709
  Homologues of galactosyltransferase family protein (LOC_OS08G03670.1) = any of LOC123147451, LOC123165672, LOC123157349

Genes (15): LOC123102160, LOC123103939, LOC123110303, LOC123112167, LOC123119337, LOC123121709, LOC123147451, LOC123150684, LOC123157349, LOC123160236, LOC123165672, LOC123167051, TraesCS6A02G201400, TraesCS6B02G227300, TraesCS6D02G187900